Organism: Galdieria sulphuraria
Source: MapMan bin assignment (Mercator4 X4, Ensembl Plants 39)

Genes assigned to this bin (1):
- Gasu_31890 (auxin efflux carrier)

MapMan bin: Solute transport > carrier-mediated transport > BART superfamily > AEC family > auxin transporter (PILS-type)
Identifier: 24.2.5.2.2
Parent bin: Solute transport > carrier-mediated transport > BART superfamily > AEC family
